Drug metabolism - other enzymes in Vagococcus vulneris
Subsystem of 1977869.3 (emmamglass/ProbioticsAndWomensHealth), a genome-scale metabolic model of Vagococcus vulneris. It holds 9 reactions and 11 genes.
The model file names no subsystems; reactions are grouped by the subsystem or pathway that their identifiers have in BiGG, VMH, KEGG or MetaCyc, so a group may be only a fragment of its pathway.
The model names genes by KEGG entries, such as sagp:V193_04415. These are probably homologs, not this organism's own genes.

- 5'-Deoxy-5-fluorocytidine + H2O + H+ ⇌ Doxifluridine + NH3 in the cytosol. 5'-deoxy-5-fluorocytidine aminohydrolase (EC 3.5.4.5), encoded by sagp:V193_04415 or vpi:BW732_06570.
- Ribose 1-phosphate + 5-FU → 5-Fluorouridine + Phosphate in the cytosol. 5-fluorouridine:phosphate alpha-D-ribosyltransferase (EC 2.4.2.3), encoded by vcp:H9L18_11095.
- 5-Fluorouridine + ATP ⇌ 5-Fluorouridine monophosphate + ADP + H+ in the cytosol. ATP:5-fluorouridine 5'-phosphotransferase (EC 2.7.1.48), encoded by vpi:BW732_04100 or dfs:HGD76_05400.
- Floxuridine + ATP ⇌ 5-Fluorodeoxyuridine monophosphate + ADP + H+ in the cytosol. ATP:5-fluorodeoxyuridine 5'-phosphotransferase (EC 2.7.1.21), encoded by vpi:BW732_09575.
- 6-Methylmercaptopurine + PRPP ⇌ 6-Methylthioinosine-5'-monophosphate + PPi + H+ in the cytosol. 6-Methylthiopurine 5'-Monophosphate Ribonucleotide:Diphosphate Phospho-D-Ribosyltransferase (EC 2.4.2.8), encoded by vpi:BW732_06855.
- Mercaptopurine + PRPP ⇌ 6-Thioinosine 5'-monophosphate + PPi + H+ in the cytosol. 6-Thioinosine 5'-Monophosphate:Diphosphate Phospho-D-Ribosyltransferase (EC 2.4.2.8), encoded by vpi:BW732_06855.
- 6-Thioinosine 5'-monophosphate + H2O + NAD ⇌ 6-Thioxanthine 5'-monophosphate + NADH + H+ in the cytosol. 6-thioinosine 5'-monophosphate:NAD+ oxidoreductase (EC 1.1.1.205), encoded by chy:CHY_0137 or vpi:BW732_06355 or ncl:C5F47_08225.
- 6-Thioxanthine 5'-monophosphate + H2O + ATP + L-Glutamine ⇌ 6-Thioguanosine monophosphate + PPi + AMP + L-Glutamate + 3 H+ in the cytosol. 6-Thioxanthine 5'-Monophosphate:L-Glutamine Amido-Ligase (Amp-Forming) (EC 6.3.5.2), encoded by vpi:BW732_04570.
- Thioguanine + PRPP ⇌ PPi + H+ + 6-Thioguanosine monophosphate in the cytosol. 6-Thioguanosine Monophosphate:Diphosphate Phospho-D-Ribosyltransferase (EC 2.4.2.8), encoded by vpi:BW732_06855.

Genes: vpi:BW732_04570, vpi:BW732_04100, dfs:HGD76_05400, chy:CHY_0137, vpi:BW732_06355, ncl:C5F47_08225, sagp:V193_04415, vpi:BW732_06570, vcp:H9L18_11095, vpi:BW732_09575, vpi:BW732_06855